Sulfur relay system - Ruminococcus sp. SR1/5
KEGG pathway rum04122
Organism: Ruminococcus sp. SR1/5 (Prokaryotes > Bacteria > Clostridia > Ruminococcus)
Genes are placed on KEGG's reference pathway by orthology. The organism may not use every step.
Only part of this genome's gene assignments is listed here.
Class: Genetic Information Processing > Folding, sorting and degradation

## Interactions and regulation (reference wiring, genes placed by orthology)
Key: -> activation, -| inhibition, => induced expression, =| repressed expression, --- binding, -+- dissociation, ..> indirect effect, -/- lost interaction, ... state change.
CK1_33850 [iscS]/CK1_35070 [iscS] -> CK1_28990 [moeB]
CK1_33850 [iscS]/CK1_35070 [iscS] -> CK1_35080 [thiI]

## Genes
CK1_31360: tRNA (5-methylaminomethyl-2-thiouridylate)-methyltransferase [K00566; EC 2.8.1.13]
CK1_35080: thiazole biosynthesis/tRNA modification protein ThiI [K03151; EC 2.8.1.4]
CK1_28840: sulfur carrier protein [K03154]
CK1_26070: GTP cyclohydrolase subunit MoaC [K03637; EC 4.6.1.17]
CK1_27540: Molybdenum cofactor biosynthesis enzyme [K03637; EC 4.6.1.17]
CK1_26060: GTP cyclohydrolase subunit MoaA [K03639; EC 4.1.99.22]
CK1_27520: GTP cyclohydrolase subunit MoaA [K03639; EC 4.1.99.22]
CK1_26050: molybdopterin adenylyltransferase [K03831; EC 2.7.7.75]
CK1_33850: cysteine desulfurase NifS [K04487; EC 2.8.1.7]
CK1_35070: Cysteine sulfinate desulfinase/cysteine desulfurase and related enzymes [K04487; EC 2.8.1.7]
CK1_28990: Dinucleotide-utilizing enzymes involved in molybdopterin and thiamine biosynthesis family 2 [K21029; EC 2.7.7.80]
